Organism: Setaria italica
Source: MapMan bin assignment (PLAZA 5.0)

Genes assigned to this bin (2):
- Seita.5G160000
- Seita.1G360600

MapMan bin: Phytohormone action > signalling peptides > NCRP (non-cysteine-rich-peptide) category > CLE-TDIF-peptide activity > TDIF-precursor polypeptide
Identifier: 11.10.1.9.1
Parent bin: Phytohormone action > signalling peptides > NCRP (non-cysteine-rich-peptide) category > CLE-TDIF-peptide activity
